Fatty acid biosynthesis in Bradyrhizobium neotropicale

Class: Lipid metabolism. Proteins placed by automatic annotation (unreviewed entries).

Member: enoyl-[acyl-carrier-protein] reductase (NADH) (EC 1.3.1.9). Genes: AXW67_27350 (A0A176YPG3), AXW67_14200 (A0A176Z792), AXW67_03735 (A0A176ZFL5)
  a 2,3-saturated acyl-[ACP] + NAD(+) = a (2E)-enoyl-[ACP] + NADH + H(+) [RHEA:10240]
Member: beta-ketoacyl-[acyl-carrier-protein] synthase III (EC 2.3.1.180). Genes: fabH (AXW67_28465, A0A176YNJ1)
  malonyl-[ACP] + acetyl-CoA + H(+) = 3-oxobutanoyl-[ACP] + CO2 + CoA [RHEA:12080]
Member: 3-hydroxyacyl-[acyl-carrier-protein] dehydratase (EC 4.2.1.59); trans-2-decenoyl-[acyl-carrier-protein] isomerase (EC 5.3.3.14). Genes: fabA (AXW67_27360, A0A176YQY1)
  a (3R)-hydroxyacyl-[ACP] = a (2E)-enoyl-[ACP] + H2O [RHEA:13097]
  (3R)-hydroxydecanoyl-[ACP] = (2E)-decenoyl-[ACP] + H2O [RHEA:41860]
  (2E)-decenoyl-[ACP] = (3Z)-decenoyl-[ACP] [RHEA:23568]
Member: 3-oxoacyl-[acyl-carrier-protein] reductase (EC 1.1.1.100). Genes: AXW67_04255 (A0A176ZEZ1)
  a (3R)-hydroxyacyl-[ACP] + NADP(+) = a 3-oxoacyl-[ACP] + NADPH + H(+) [RHEA:17397]
Member: beta-ketoacyl-[acyl-carrier-protein] synthase I (EC 2.3.1.41); beta-ketoacyl-[acyl-carrier-protein] synthase II (EC 2.3.1.179). Genes: AXW67_10905 (A0A176Z9A0), AXW67_04265 (A0A176ZCR9)
  a fatty acyl-[ACP] + malonyl-[ACP] + H(+) = a 3-oxoacyl-[ACP] + holo-[ACP] + CO2 [RHEA:22836]
  (9Z)-hexadecenoyl-[ACP] + malonyl-[ACP] + H(+) = 3-oxo-(11Z)-octadecenoyl-[ACP] + holo-[ACP] + CO2 [RHEA:55040]
Other members. Genes: acpP (AXW67_04260, A0A176ZD51), AXW67_01540 (A0A176ZG68)
